Phosphatidylethanolamine biosynthesis in Epidermidibacterium keratini

Class: Phospholipid metabolism. Proteins placed by automatic annotation (unreviewed entries).

Sub-pathway: phosphatidylethanolamine from CDP-diacylglycerol
Step 2 of 2: phosphatidylserine decarboxylase (EC 4.1.1.65). Genes: psd (EK0264_16155, A0A7L4YTJ8)
  a 1,2-diacyl-sn-glycero-3-phospho-L-serine + H(+) = a 1,2-diacyl-sn-glycero-3-phosphoethanolamine + CO2 [RHEA:20828]
